Gluconeogenesis in Geopseudomonas guangdongensis

Class: Carbohydrate biosynthesis. Proteins placed by automatic annotation (unreviewed entries).

Member: pyruvate, water dikinase (EC 2.7.9.2). Genes: SAMN05216580_2271 (A0A1H2HEE5)
  pyruvate + ATP + H2O = phosphoenolpyruvate + AMP + phosphate + 2 H(+) [RHEA:11364]
Member: glucose-6-phosphate isomerase (EC 5.3.1.9). Genes: pgi (SAMN05216580_1469, A0A1H2FXX7)
  alpha-D-glucose 6-phosphate = beta-D-fructose 6-phosphate [RHEA:11816]
Member: triose-phosphate isomerase (EC 5.3.1.1). Genes: tpiA (SAMN05216580_1454, A0A1H2FX77)
  D-glyceraldehyde 3-phosphate = dihydroxyacetone phosphate [RHEA:18585]
Member: phosphoenolpyruvate carboxykinase (ATP) (EC 4.1.1.49). Genes: pckA (SAMN05216580_0557, A0A1H2EFH0)
  oxaloacetate + ATP = phosphoenolpyruvate + ADP + CO2 [RHEA:18617]
